Lipid metabolism > fatty acid biosynthesis > citrate shuttle > mitochondrial dicarboxylate transporter
Trifolium pratense, MapMan bin assignment (PLAZA 5.0)

Identifier: 5.1.1.1
Parent bin: Lipid metabolism > fatty acid biosynthesis > citrate shuttle

Genes assigned to this bin (1):
- TPR.G24401
